Gluconeogenesis in Vibrio vulnificus CMCP6

Class: Carbohydrate biosynthesis. Proteins placed by automatic annotation (unreviewed entries).

Member: pyruvate, water dikinase (EC 2.7.9.2). Genes: ppsA (VV2_0005, A0A3Q0KX03)
  pyruvate + ATP + H2O = phosphoenolpyruvate + AMP + phosphate + 2 H(+) [RHEA:11364]
